Galactose metabolism in Hydrogenophaga aromaticivorans

Class: Carbohydrate metabolism. Proteins placed by automatic annotation (unreviewed entries).

Member: UDP-glucose 4-epimerase (EC 5.1.3.2). Genes: galE (F3K02_03140, A0A7Y8KWH5)
  UDP-alpha-D-glucose = UDP-alpha-D-galactose [RHEA:22168]
